Myo-inositol biosynthesis in Esox lucius

Class: Polyol metabolism. Proteins placed by automatic annotation (unreviewed entries).

Sub-pathway: myo-inositol from D-glucose 6-phosphate
Step 1 of 2: inositol-3-phosphate synthase (EC 5.5.1.4). Genes: ISYNA1 (A0A3P8XTM2)
  D-glucose 6-phosphate = 1D-myo-inositol 3-phosphate [RHEA:10716]
Step 2 of 2: inositol-phosphate phosphatase (EC 3.1.3.25). Genes: IMPA1 (A0A3P8XV97), IMPA2 (A0A3P8YVT5)
  a myo-inositol phosphate + H2O = myo-inositol + phosphate [RHEA:24056]
Step 2 of 2: inositol-phosphate phosphatase (EC 3.1.3.25); D-galactose 1-phosphate phosphatase (EC 3.1.3.94). Genes: IMPA1 (A0A6Q2ZCF7)
  a myo-inositol phosphate + H2O = myo-inositol + phosphate [RHEA:24056]
  alpha-D-glucose 1-phosphate + H2O = D-glucose + phosphate [RHEA:19933]
  1D-myo-inositol 6-phosphate + H2O = myo-inositol + phosphate [RHEA:44160]
  glycerol 2-phosphate + H2O = glycerol + phosphate [RHEA:13105]
  adenosine 2'-phosphate + H2O = adenosine + phosphate [RHEA:37343]
  1D-myo-inositol 5-phosphate + H2O = myo-inositol + phosphate [RHEA:44156]
  1D-myo-inositol 1-phosphate + H2O = myo-inositol + phosphate [RHEA:27670]
  1D-myo-inositol 4-phosphate + H2O = myo-inositol + phosphate [RHEA:30735]
  1D-myo-inositol 3-phosphate + H2O = myo-inositol + phosphate [RHEA:30739]
  1D-myo-inositol 2-phosphate + H2O = myo-inositol + phosphate [RHEA:44152]
  alpha-D-galactose 1-phosphate + H2O = D-galactose + phosphate [RHEA:29315]
  beta-D-fructose 1-phosphate + H2O = D-fructose + phosphate [RHEA:35603]
  scyllo-inositol 1-phosphate + H2O = scyllo-inositol + phosphate [RHEA:82131]
  D-glucose 6-phosphate + H2O = D-glucose + phosphate [RHEA:16689]
Step 2 of 2: inositol-phosphate phosphatase (EC 3.1.3.25); D-galactose 1-phosphate phosphatase (EC 3.1.3.94). Genes: IMPA1 (A0A6Q2Y7G8)
  a myo-inositol phosphate + H2O = myo-inositol + phosphate [RHEA:24056]
  1D-myo-inositol 1-phosphate + H2O = myo-inositol + phosphate [RHEA:27670]
  1D-myo-inositol 6-phosphate + H2O = myo-inositol + phosphate [RHEA:44160]
  1D-myo-inositol 2-phosphate + H2O = myo-inositol + phosphate [RHEA:44152]
  glycerol 2-phosphate + H2O = glycerol + phosphate [RHEA:13105]
  1D-myo-inositol 3-phosphate + H2O = myo-inositol + phosphate [RHEA:30739]
  alpha-D-glucose 1-phosphate + H2O = D-glucose + phosphate [RHEA:19933]
  alpha-D-galactose 1-phosphate + H2O = D-galactose + phosphate [RHEA:29315]
  1D-myo-inositol 4-phosphate + H2O = myo-inositol + phosphate [RHEA:30735]
  adenosine 2'-phosphate + H2O = adenosine + phosphate [RHEA:37343]
  1D-myo-inositol 5-phosphate + H2O = myo-inositol + phosphate [RHEA:44156]
  beta-D-fructose 1-phosphate + H2O = D-fructose + phosphate [RHEA:35603]
  scyllo-inositol 1-phosphate + H2O = scyllo-inositol + phosphate [RHEA:82131]
  D-glucose 6-phosphate + H2O = D-glucose + phosphate [RHEA:16689]
